L-histidine degradation into L-glutamate in Mucilaginibacter psychrotolerans

Class: Amino-acid degradation. Proteins placed by automatic annotation (unreviewed entries).

Other members. Genes: ftcD (E2R66_00905, A0A4Y8SPA4)
